Coenzyme F420 biosynthesis in Acidianus brierleyi

Class: Cofactor biosynthesis. Proteins placed by automatic annotation (unreviewed entries).

Other members. Genes: DFR85_14140 (A0A2U9IHQ2)
